Organism: Malaciobacter pacificus. Proteins placed by automatic annotation (unreviewed entries).

Sub-pathway: UDP-N-acetyl-alpha-D-glucosamine from N-acetyl-alpha-D-glucosamine 1-phosphate
Step 1 of 1: UDP-N-acetylglucosamine diphosphorylase (EC 2.7.7.23); glucosamine-1-phosphate N-acetyltransferase (EC 2.3.1.157). Genes: glmU (APAC_2441, A0A5C2HD48)
  N-acetyl-alpha-D-glucosamine 1-phosphate + UTP + H(+) = UDP-N-acetyl-alpha-D-glucosamine + diphosphate [RHEA:13509]
  alpha-D-glucosamine 1-phosphate + acetyl-CoA = N-acetyl-alpha-D-glucosamine 1-phosphate + CoA + H(+) [RHEA:13725]

Pathway: UDP-N-acetyl-alpha-D-glucosamine biosynthesis (nucleotide-sugar biosynthesis) in Malaciobacter pacificus.
